L-tyrosine degradation I in Penicillium oxalicum
Subsystem of Poxalicum (Penicillium-GEMs), a genome-scale metabolic model of Penicillium oxalicum. It holds 3 reactions and 3 genes.
The model file names no subsystems; reactions are grouped by the subsystem or pathway that their identifiers have in BiGG, VMH, KEGG or MetaCyc, so a group may be only a fragment of its pathway.

1. no name ENZRXN-12569 (HOMOGENTISATE-12-DIOXYGENASE-RXN)
   oxygen (OXYGEN-MOLECULE_CCO-CYTOSOL) + homogentisate → 4-maleyl-acetoacetate + H+ (PROTON_CCO-CYTOSOL)
   Genes: 8875

2. no name ENZRXN-12574 (MALEYLACETOACETATE-ISOMERASE-RXN)
   4-maleyl-acetoacetate → 4-fumaryl-acetoacetate
   Genes: 8877

3. no name ENZRXN-12576 (FUMARYLACETOACETASE-RXN)
   H2O + 4-fumaryl-acetoacetate → acetoacetate + H+ (PROTON_CCO-CYTOSOL) + fumarate (FUM_CCO-CYTOSOL)
   Genes: 8876

Genes: 8876, 8875, 8877